beta-Alanine metabolism - Oceanobacillus zhaokaii
KEGG pathway ocn00410
Organism: Oceanobacillus zhaokaii (Prokaryotes > Bacteria > Bacilli > Oceanobacillus)
Derived from the reference map by orthology, which does not show that the pathway is active here.
Class: Metabolism > Metabolism of other amino acids

Reactions:
  Propanoyl-CoA <=> Propenoyl-CoA. Electron-transferring flavoprotein + Propanoyl-CoA <=> Reduced electron-transferring flavoprotein + Propenoyl-CoA (R04432, EC 1.3.8.1). Catalysed by butyryl-CoA dehydrogenase: CUC15_17670.
  3-Oxopropanoate => Acetyl-CoA. 3-Oxopropanoate + CoA + NAD+ <=> Acetyl-CoA + CO2 + NADH + H+ (R00705, EC 1.2.1.18, 1.2.1.27). Catalysed by malonate-semialdehyde dehydrogenase (acetylating) / methylmalonate-semialdehyde dehydrogenase: mmsA (CUC15_16835), mmsA (CUC15_19190).
  3-Oxopropanoate => Acetyl-CoA. 3-Oxopropanoate + CoA + NADP+ <=> Acetyl-CoA + CO2 + NADPH + H+ (R00706, EC 1.2.1.18). Catalysed by malonate-semialdehyde dehydrogenase (acetylating) / methylmalonate-semialdehyde dehydrogenase: mmsA.
  beta-Alanine <=> 3-Oxopropanoate. beta-Alanine + 2-Oxoglutarate <=> 3-Oxopropanoate + L-Glutamate (R00908, EC 2.6.1.19). Catalysed by 4-aminobutyrate aminotransferase: CUC15_16340; 4-aminobutyrate aminotransferase / (S)-3-amino-2-methylpropionate transaminase / 5-aminovalerate transaminase: CUC15_15910.
  beta-Alanine => Pantothenate. ATP + (R)-Pantoate + beta-Alanine <=> AMP + Diphosphate + Pantothenate (R02473, EC 6.3.2.1). Catalysed by pantoate--beta-alanine ligase: CUC15_05240.
  5,6-Dihydrouracil <=> 3-Ureidopropionate. 5,6-Dihydrouracil + H2O <=> 3-Ureidopropionate (R02269, EC 3.5.2.2). Catalysed by dihydropyrimidinase: hydA (CUC15_19420).
  3-Aminopropanal => beta-Alanine. 3-Aminopropanal + NAD+ + H2O <=> beta-Alanine + NADH + H+ (R00904, EC 1.2.1.3). Catalysed by aldehyde dehydrogenase (NAD+): CUC15_06180, CUC15_10950.
  4-Aminobutyraldehyde => 4-Aminobutanoate. 4-Aminobutyraldehyde + NAD+ + H2O <=> 4-Aminobutanoate + NADH + H+ (R02549, EC 1.2.1.3). Catalysed by aldehyde dehydrogenase (NAD+): CUC15_06180, CUC15_10950.
